Organism: Exiguobacterium artemiae 255-15. Proteins placed by automatic annotation (unreviewed entries).

Sub-pathway: L-histidine from 5-phospho-alpha-D-ribose 1-diphosphate
Step 1 of 9: ATP phosphoribosyltransferase (EC 2.4.2.17). Genes: Exig_2367 (B1YL15)
  1-(5-phospho-beta-D-ribosyl)-ATP + diphosphate = 5-phospho-alpha-D-ribose 1-diphosphate + ATP [RHEA:18473]
Step 2 of 9: phosphoribosyl-ATP diphosphatase (EC 3.6.1.31). Genes: Exig_2359 (B1YL07)
  1-(5-phospho-beta-D-ribosyl)-ATP + H2O = 1-(5-phospho-beta-D-ribosyl)-5'-AMP + diphosphate + H(+) [RHEA:22828]
Step 3 of 9: phosphoribosyl-AMP cyclohydrolase (EC 3.5.4.19); phosphoribosyl-ATP diphosphatase (EC 3.6.1.31). Genes: Exig_2360 (B1YL08)
  1-(5-phospho-beta-D-ribosyl)-5'-AMP + H2O = 1-(5-phospho-beta-D-ribosyl)-5-[(5-phospho-beta-D-ribosylamino)methylideneamino]imidazole-4-carboxamide [RHEA:20049]
  1-(5-phospho-beta-D-ribosyl)-ATP + H2O = 1-(5-phospho-beta-D-ribosyl)-5'-AMP + diphosphate + H(+) [RHEA:22828]
Step 4 of 9: 1-(5-phosphoribosyl)-5-[(5-phosphoribosylamino)methylideneamino]imidazole-4-carboxamide isomerase (EC 5.3.1.16). Genes: hisA (Exig_2362, B1YL10)
  1-(5-phospho-beta-D-ribosyl)-5-[(5-phospho-beta-D-ribosylamino)methylideneamino]imidazole-4-carboxamide = 5-[(5-phospho-1-deoxy-D-ribulos-1-ylimino)methylamino]-1-(5-phospho-beta-D-ribosyl)imidazole-4-carboxamide [RHEA:15469]
Step 6 of 9: imidazoleglycerol-phosphate dehydratase (EC 4.2.1.19). Genes: hisB (Exig_2364, B1YL12)
  D-erythro-1-(imidazol-4-yl)glycerol 3-phosphate = 3-(imidazol-4-yl)-2-oxopropyl phosphate + H2O [RHEA:11040]
Step 8 of 9: histidinol-phosphatase (EC 3.1.3.15). Genes: Exig_2369 (B1YL17)
  L-histidinol phosphate + H2O = L-histidinol + phosphate [RHEA:14465]
Step 9 of 9: histidinol dehydrogenase (EC 1.1.1.23). Genes: hisD (Exig_2366, B1YL14)
  L-histidinol + 2 NAD(+) + H2O = L-histidine + 2 NADH + 3 H(+) [RHEA:20641]

Pathway: L-histidine biosynthesis (amino-acid biosynthesis) in Exiguobacterium artemiae 255-15.
